Organism: Fusarium oligoseptatum. Proteins placed by automatic annotation (unreviewed entries).

Member: 4-hydroxybenzoate polyprenyltransferase (EC 2.5.1.39). Genes: CEP52_004742 (A0A428U1W8)
  an all-trans-polyprenyl diphosphate + 4-hydroxybenzoate = a 4-hydroxy-3-(all-trans-polyprenyl)benzoate + diphosphate [RHEA:44504]

Pathway: terpenoid biosynthesis (secondary metabolite biosynthesis) in Fusarium oligoseptatum.
